Organism: Roseobacter denitrificans OCh 114. Proteins placed by automatic annotation (unreviewed entries).

Sub-pathway: glycine from L-serine
Step 1 of 1: glycine hydroxymethyltransferase (EC 2.1.2.1). Genes: glyA (RD1_3991, Q160A9), glyA (RD1_1165, Q16B27)
  (6R)-5,10-methylene-5,6,7,8-tetrahydrofolate + glycine + H2O = (6S)-5,6,7,8-tetrahydrofolate + L-serine [RHEA:15481]

Pathway: glycine biosynthesis (amino-acid biosynthesis) in Roseobacter denitrificans OCh 114.
